Organism: Thraustotheca clavata. Proteins placed by automatic annotation (unreviewed entries).

Other members. Genes: THRCLA_11278 (A0A1V9Y873), THRCLA_01303 (A0A1W0A8R5)

Pathway: protein sumoylation (protein modification) in Thraustotheca clavata.
